Lipopolysaccharide biosynthesis in Massilia cavernae

Class: Bacterial outer membrane biogenesis. Proteins placed by automatic annotation (unreviewed entries).

Member: 3-deoxy-8-phosphooctulonate synthase (EC 2.5.1.55). Genes: kdsA (D3872_19120, A0A418XGC0)
  D-arabinose 5-phosphate + phosphoenolpyruvate + H2O = 3-deoxy-alpha-D-manno-2-octulosonate-8-phosphate + phosphate [RHEA:14053]
